Glycerophospholipid metabolism - Natronosporangium hydrolyticum
KEGG pathway nhy00564
Organism: Natronosporangium hydrolyticum (Prokaryotes > Bacteria > Actinomycetota > Natronosporangium)
Projected from a reference pathway through KEGG orthologs, so not all of it need apply to this organism.
Class: Metabolism > Lipid metabolism

[Phosphatidylcholine (PC) biosynthesis, PE => PC (module M00091, complete in this genome)]
(1) Phosphatidylethanolamine => Phosphatidyl-N-methylethanolamine. S-Adenosyl-L-methionine + Phosphatidylethanolamine <=> S-Adenosyl-L-homocysteine + Phosphatidyl-N-methylethanolamine (R02056, EC 2.1.1.17). Catalysed by phosphatidylethanolamine/phosphatidyl-N-methylethanolamine N-methyltransferase: JQS43_10225.
(2) Phosphatidyl-N-methylethanolamine => Phosphatidyl-N-dimethylethanolamine. S-Adenosyl-L-methionine + Phosphatidyl-N-methylethanolamine <=> S-Adenosyl-L-homocysteine + Phosphatidyl-N-dimethylethanolamine (R03424, EC 2.1.1.71). Catalysed by phosphatidylethanolamine/phosphatidyl-N-methylethanolamine N-methyltransferase: JQS43_10225.
(3) Phosphatidyl-N-dimethylethanolamine => Phosphatidylcholine. S-Adenosyl-L-methionine + Phosphatidyl-N-dimethylethanolamine <=> S-Adenosyl-L-homocysteine + Phosphatidylcholine (R01320, EC 2.1.1.71). Catalysed by phosphatidylethanolamine/phosphatidyl-N-methylethanolamine N-methyltransferase: JQS43_10225.

[Phosphatidylethanolamine (PE) biosynthesis, PA => PS => PE (module M00093, complete in this genome)]
(1) Phosphatidate => CDP-diacylglycerol. CTP + Phosphatidate <=> Diphosphate + CDP-diacylglycerol (R01799, EC 2.7.7.41). Catalysed by phosphatidate cytidylyltransferase: JQS43_18155.
(2) CDP-diacylglycerol => Phosphatidylserine. CDP-diacylglycerol + L-Serine <=> CMP + Phosphatidylserine (R01800, EC 2.7.8.8). Catalysed by CDP-diacylglycerol---serine O-phosphatidyltransferase: JQS43_04440.
(3) Phosphatidylserine => Phosphatidylethanolamine. Phosphatidylserine <=> Phosphatidylethanolamine + CO2 (R02055, EC 4.1.1.65). Catalysed by phosphatidylserine decarboxylase: JQS43_04445.

[Further reactions]
* 1,2-Diacyl-sn-glycerol => Phosphatidate. ATP + 1,2-Diacyl-sn-glycerol <=> ADP + Phosphatidate (R02240, EC 2.7.1.107). Catalysed by diacylglycerol kinase (ATP): JQS43_13300.
* sn-Glycero-3-phosphocholine => sn-Glycerol 3-phosphate + Choline. sn-Glycero-3-phosphocholine + H2O <=> Choline + sn-Glycerol 3-phosphate (R01030, EC 3.1.4.46). Catalysed by glycerophosphoryl diester phosphodiesterase: JQS43_20835, JQS43_00770, JQS43_08245, JQS43_09075.
* sn-Glycerol 3-phosphate <=> Glycerone phosphate. sn-Glycerol 3-phosphate + NAD+ <=> Glycerone phosphate + NADH + H+ (R00842, EC 1.1.1.94). Catalysed by glycerol-3-phosphate dehydrogenase (NAD(P)+): JQS43_18670.
* 1-Acyl-sn-glycerol 3-phosphate => Phosphatidate. Phosphatidate + CoA <=> 1-Acyl-sn-glycerol 3-phosphate + Acyl-CoA (R02241, EC 2.3.1.51). Catalysed by 1-acyl-sn-glycerol-3-phosphate acyltransferase: JQS43_07980.
* Glycerone phosphate => sn-Glycerol 1-phosphate. sn-Glycerol 1-phosphate + NAD+ <=> Glycerone phosphate + NADH + H+ (R05679, EC 1.1.1.261). Catalysed by glycerol-1-phosphate dehydrogenase [NAD(P)+]: JQS43_02310.
* Glycerone phosphate => sn-Glycerol 1-phosphate. sn-Glycerol 1-phosphate + NADP+ <=> Glycerone phosphate + NADPH + H+ (R05680, EC 1.1.1.261). Catalysed by glycerol-1-phosphate dehydrogenase [NAD(P)+]: JQS43_02310.
* sn-Glycerol 3-phosphate <=> Glycerone phosphate. sn-Glycerol 3-phosphate + NADP+ <=> Glycerone phosphate + NADPH + H+ (R00844, EC 1.1.1.94). Catalysed by glycerol-3-phosphate dehydrogenase (NAD(P)+): JQS43_18670.
* sn-Glycerol 3-phosphate <=> Glycerone phosphate. sn-Glycerol 3-phosphate + FAD <=> Glycerone phosphate + FADH2 (R00848, EC 1.1.5.3). Catalysed by glycerol-3-phosphate dehydrogenase: JQS43_20715, JQS43_01620, JQS43_09775.
* sn-Glycerol 3-phosphate => CDP-glycerol. CTP + sn-Glycerol 3-phosphate <=> Diphosphate + CDP-glycerol (R00856, EC 2.7.7.39). Catalysed by glycerol-3-phosphate cytidylyltransferase: JQS43_02395.
* sn-Glycero-3-phosphoethanolamine => Ethanolamine + sn-Glycerol 3-phosphate. sn-Glycero-3-phosphoethanolamine + H2O <=> Ethanolamine + sn-Glycerol 3-phosphate (R01470, EC 3.1.4.46). Catalysed by glycerophosphoryl diester phosphodiesterase: JQS43_20835, JQS43_00770, JQS43_08245, JQS43_09075.
* CDP-diacylglycerol => Phosphatidylglycerophosphate. CDP-diacylglycerol + sn-Glycerol 3-phosphate <=> CMP + Phosphatidylglycerophosphate (R01801, EC 2.7.8.5). Catalysed by CDP-diacylglycerol---glycerol-3-phosphate 3-phosphatidyltransferase: pgsA (JQS43_17865).
* CDP-diacylglycerol + Phosphatidylglycerol => Cardiolipin. Phosphatidylglycerol + CDP-diacylglycerol <=> Cardiolipin + CMP (R02030, EC 2.7.8.41). Catalysed by cardiolipin synthase (CMP-forming): JQS43_12835.

[Compounds on the reference map, across all species]
Acyl-CoA; L-Serine; Acetaldehyde; sn-Glycerol 3-phosphate; Glycerone phosphate; Choline; Phosphatidylcholine; Ethanolamine; CDP-diacylglycerol; CDP-choline; Phosphatidylglycerol; Ethanolamine phosphate; Phosphatidylethanolamine; Phosphatidate; CDP-glycerol; CDP-ethanolamine; Choline phosphate; sn-Glycerol 1-phosphate; 1,2-Diacyl-sn-glycerol; sn-Glycero-3-phosphocholine; 1-Acyl-sn-glycerol 3-phosphate; 1-Phosphatidyl-D-myo-inositol; N-Methylethanolamine phosphate; sn-Glycero-3-phosphoethanolamine; Phosphatidyl-N-methylethanolamine; Acetylcholine; Phosphatidylserine; Acylglycerone phosphate; 1-Acylglycerophosphoinositol; L-Serine-phosphoethanolamine; Phosphatidylglycerophosphate; 2-Acyl-sn-glycerol 3-phosphate; 1-Acyl-sn-glycero-3-phosphocholine; 2-Acyl-sn-glycero-3-phosphocholine; Phosphatidyl-N-dimethylethanolamine; 1-Acyl-sn-glycero-3-phosphoethanolamine; 3-(O-Geranylgeranyl)-sn-glycerol 1-phosphate; 2,3-Bis-(O-geranylgeranyl)-sn-glycerol 1-phosphate; 2-Acyl-sn-glycero-3-phosphoethanolamine; 2-Acyl-sn-glycero-3-phosphoserine; Aminoacyl-phosphatidylglycerol; Cardiolipin; Triethanolamine; Diethanolamine; Phosphodimethylethanolamine; CDP-2,3-bis-(O-geranylgeranyl)-sn-glycerol; 1-Acyl-sn-glycero-3-phosphoserine; 1-Acyl-sn-glycero-3-phosphoglycerol; Monolysocardiolipin; Diacylglycerylhomoserine; Diacylglyceryl-N,N,N-trimethylhomoserine; 2,3-Bis-(O-geranylgeranyl)-sn-glycero-1-phospho-L-serine; 2,3-Bis-(O-phytanyl)-sn-glycerol 1-phosphate; Heptaprenylglyceryl phosphate; Heptaprenylglycerol; Diacetylheptaprenylglycerol

[Modules complete in this genome]
* Phosphatidylcholine (PC) biosynthesis, PE => PC (M00091)
* Phosphatidylethanolamine (PE) biosynthesis, PA => PS => PE (M00093)

[Related pathways]
* Glycolysis / Gluconeogenesis; Glycine, serine and threonine metabolism; Glycerolipid metabolism; Inositol phosphate metabolism; Pyruvate metabolism
